Molybdopterin biosynthesis in Asticcacaulis biprosthecium C19

Class: Cofactor biosynthesis. Proteins placed by automatic annotation (unreviewed entries).

Member: molybdopterin synthase (EC 2.8.1.12). Genes: ABI_18380 (F4QL23)
  2 [molybdopterin-synthase sulfur-carrier protein]-C-terminal-Gly-aminoethanethioate + cyclic pyranopterin phosphate + H2O = molybdopterin + 2 [molybdopterin-synthase sulfur-carrier protein]-C-terminal Gly-Gly + 2 H(+) [RHEA:26333]
Member: molybdopterin molybdotransferase (EC 2.10.1.1). Genes: ABI_08230 (F4QLW8)
  adenylyl-molybdopterin + molybdate = Mo-molybdopterin + AMP + H(+) [RHEA:35047]
Member: GTP 3',8-cyclase (EC 4.1.99.22). Genes: moaA (ABI_08210, F4QLW6)
  GTP + AH2 + S-adenosyl-L-methionine = (8S)-3',8-cyclo-7,8-dihydroguanosine 5'-triphosphate + 5'-deoxyadenosine + L-methionine + A + H(+) [RHEA:49576]
Member: cyclic pyranopterin monophosphate synthase (EC 4.6.1.17). Genes: moaC (ABI_18390, F4QL24)
  (8S)-3',8-cyclo-7,8-dihydroguanosine 5'-triphosphate = cyclic pyranopterin phosphate + diphosphate [RHEA:49580]
Other members. Genes: moaB (ABI_08220, F4QLW7)
